Peptidoglycan biosynthesis in Pseudoflavonifractor sp. An184 (metagenomic species pangenome msp_0545)
Subsystem of Gut microbiome atlas model msp_0545, a genome-scale metabolic model of Pseudoflavonifractor sp. An184 (metagenomic species pangenome msp_0545). It holds 10 reactions.
The model file names no subsystems; reactions are grouped by the subsystem or pathway that their identifiers have in BiGG, VMH, KEGG or MetaCyc, so a group may be only a fragment of its pathway.

1. UDP-N-acetylmuramoyl-L-alanyl-D-glutamate:L-lysine ligase, EC 6.3.2.7
   ATP + L-Lysine + UDP-N-acetylmuramoyl-L-alanyl-D-glutamate => ADP + Phosphate + H+ + UDP-N-acetylmuramoyl-L-alanyl-D-glutamyl-L-lysine  (cytosol)

2. UDP-N-acetylmuramoyl-L-alanyl-D-glutamyl-L-lysine:alanyl-D-alanine, EC 6.3.2.10
   ATP + Ala-Ala + UDP-N-acetylmuramoyl-L-alanyl-D-glutamyl-L-lysine => ADP + Phosphate + H+ + UDP-N-acetylmuramoyl-L-alanyl-D-glutamyl-L-lysyl-D-alanyl-D-alanine  (cytosol)

3. UDP-N-acetylmuramoyl-L-alanyl-D-glutamate:L-lysine ligase, EC 6.3.2.7
   ATP + L-Lysine + UDP-N-acetylmuramoyl-L-alanyl-D-glutamate => ADP + Phosphate + H+ + UDP-N-acetylmuramoyl-L-alanyl-gamma-D-glutamyl-L-lysine  (cytosol)

4. UDP-N-acetylmuramoyl-L-alanyl-D-glutamyl-L-lysine:alanyl-D-alanine, EC 6.3.2.10
   ATP + Ala-Ala + UDP-N-acetylmuramoyl-L-alanyl-gamma-D-glutamyl-L-lysine => ADP + Phosphate + H+ + UDPMurAc(oyl-L-Ala-D-gamma-Glu-L-Lys-D-Ala-D-Ala)  (cytosol)

5. UDPMurAc(oyl-L-Ala-D-gamma-Glu-L-Lys-D-Ala-D-Ala):undecaprenyl-, EC 2.7.8.13
   Undecaprenylphosphate + UDPMurAc(oyl-L-Ala-D-gamma-Glu-L-Lys-D-Ala-D-Ala) <=> UMP + MurAc(oyl-L-Ala-D-gamma-Glu-L-Lys-D-Ala-D-Ala)-diphospho- undecaprenol  (cytosol)

6. UDPMurAc(oyl-L-Ala-D-gamma-Glu-L-Lys-D-Ala-D-Ala):undecaprenyl-, EC 2.7.8.13
   Undecaprenylphosphate + UDP-N-acetylmuramoyl-L-alanyl-D-glutamyl-6-carboxy-L-lysyl-D-alanyl- D-alanine <=> UMP + Undecaprenyl-diphospho-N-acetylmuramoyl-L-alanyl-D-glutamyl-meso-2-6-diaminopimeloyl-D-alanyl-D-alanine  (cytosol)

7. UDP-N-acetylglucosamine-N-acetylmuramyl-(pentapeptide)pyrophosphoryl-undecaprenol N-acetylglucosamine transferase, EC 2.4.1.227
   UDP-N-acetylglucosamine + Undecaprenyl-diphospho-N-acetylmuramoyl-L-alanyl-D-glutamyl-meso-2-6-diaminopimeloyl-D-alanyl-D-alanine <=> UDP + Undecaprenyl-diphospho-N-acetylmuramoyl--N-acetylglucosamine-L-ala-D-glu-meso-2-6-diaminopimeloyl-D-ala-D-ala  (cytosol)

8. UDP-N-acetylglucosamine-N-acetylmuramyl-(pentapeptide)pyrophosphoryl-undecaprenol N-acetylglucosamine transferase, EC 2.4.1.227
   UDP-N-acetylglucosamine + MurAc(oyl-L-Ala-D-gamma-Glu-L-Lys-D-Ala-D-Ala)-diphospho- undecaprenol <=> UDP + Undecaprenyl-diphospho-N-acetylmuramoyl-(N-acetylglucosamine)-L-alanyl-gamma-D-glutamyl-L-lysyl-D-alanyl-D-alanine  (cytosol)

9. Undecaprenyl-diphospho-N-acetylmuramoyl-(N-acetylglucosamine)-, EC 6.3.1.2
   ATP + NH3 + Undecaprenyl-diphospho-N-acetylmuramoyl-(N-acetylglucosamine)-L-alanyl-gamma-D-glutamyl-L-lysyl-D-alanyl-D-alanine => ADP + Phosphate + H+ + Undecaprenyl-diphospho-N-acetylmuramoyl-(N-acetylglucosamine)-L-alanyl-D-isoglutaminyl-L-lysyl-D-alanyl-D-alanine  (cytosol)

10. Undecaprenyl-diphosphate phosphohydrolase, EC 3.6.1.27
   H2O + Bactoprenyl diphosphate => Phosphate + H+ + Undecaprenylphosphate  (cytosol)